Organism: Eucalyptus grandis
Source: MapMan bin assignment (PLAZA 5.0)

Genes assigned to this bin (1):
- LOC104444451 (CCR4-NOT transcription complex subunit 1)

MapMan bin: RNA processing > RNA surveillance > mRNA deadenylation-dependent decay > mRNA deadenylation > CCR4-NOT complex > scaffold component NOT1
Identifier: 16.4.2.1.2.3
Parent bin: RNA processing > RNA surveillance > mRNA deadenylation-dependent decay > mRNA deadenylation > CCR4-NOT complex
